Cyanate degradation

Organism: Oryza longistaminata
Source: Plant Reactome R-OLO-1119586; GO: cyanate catabolic process (GO:0009440)

Inferred computationally, by protein orthology, from the curated rice pathway; names of forms and residue numbers follow that pathway's proteins.

Parent pathway: Inorganic nutrients metabolism

Steps in order:

Step 1. Cyanate lyase
HCO3- + cyanate + H+ => CO2 + carbamate
Location: cytosol
Catalysed by: KN538697.1_FG055, cyanate hydratase activity (EC 4.2.1.104)
Where:
  HCO3- = hydrogencarbonate
Next: step 2

Step 2. carbonic anhydrase
CO2 + H2O => HCO3-
Location: cytosol
Catalysed by: carbonate dehydratase, carbonate dehydratase activity (EC 4.2.1.1)
Where:
  carbonate dehydratase = any of KN538765.1_FG051, KN538927.1_FG012, KN538716.1_FG004, Homologues of bifunctional monodehydroascorbate reductase and carbonic anhydrasenectarin-3 precursor (LOC_OS08G36680), KN538727.1_FG009, KN538699.1_FG071, KN540545.1_FG006, KN539055.1_FG001
  Homologues of bifunctional monodehydroascorbate reductase and carbonic anhydrasenectarin-3 precursor (LOC_OS08G36680) = any of KN538716.1_FG005, KN538716.1_FG061

Participating genes (10): KN538697.1_FG055, KN538699.1_FG071, KN538716.1_FG004, KN538716.1_FG005, KN538716.1_FG061, KN538727.1_FG009, KN538765.1_FG051, KN538927.1_FG012, KN539055.1_FG001, KN540545.1_FG006